Carbohydrate-active enzymes of one genome, by CAZy family (locus or protein name [GenBank protein]).
Glycoside Hydrolases (GH) in 44 proteins; GlycosylTransferases (GT) in 40 proteins; Carbohydrate Esterases (CE) in 4 proteins; Auxiliary Activitys (AA) in 1 proteins; Carbohydrate-Binding Modules (CBM) in 20 proteins

GH1
  NRL00_09930 [WAF78863.1]
GH2
  NRL00_00640 (EbgA) [WAF77132.1]
  NRL00_20405 [WAF76744.1]
GH3
  NRL00_08080 [WAF78518.1]
GH4
  NRL00_21470 [WAF76938.1]
GH9
  NRL00_06075 [WAF78144.1]
GH13
  NRL00_18790 (TreC) [WAF76455.1]
  NRL00_05720 [WAF78082.1]
  NRL00_15130 [WAF75797.1]
  NRL00_02130 [WAF77410.1]
  NRL00_15580 [WAF75884.1]
GH18+CBM5+CBM5
  NRL00_04615 [WAF77875.1]
GH19+CBM5
  NRL00_11320 [WAF75080.1]
GH20
  NRL00_06065 [WAF78142.1]
  NRL00_14115 [WAF75602.1]
GH23
  NRL00_01450 [WAF77283.1]
  NRL00_04520 [WAF77857.1]
  NRL00_11745 [WAF75157.1]
  NRL00_18615 (MltC) [WAF76427.1]
  NRL00_12850 (MltF) [WAF75365.1]
  NRL00_13955 [WAF75574.1]
  NRL00_15135 [WAF79120.1]
  NRL00_19145 [WAF79146.1]
GH23+CBM50+CBM50+CBM50
  NRL00_13925 [WAF79112.1]
GH32
  NRL00_06715 [WAF78265.1]
GH36
  NRL00_12170 [WAF75238.1]
GH63
  NRL00_05985 (YgjK) [WAF78126.1]
GH73
  NRL00_07355 (FlgJ) [WAF78388.1]
GH77
  NRL00_17715 (MalQ) [WAF76274.1]
GH84
  NRL00_14415 [WAF75661.1]
GH102
  NRL00_11225 (MltA) [WAF75061.1]
GH103
  NRL00_14045 (MltB) [WAF75589.1]
  NRL00_16000 (MltB) [WAF75965.1]
  NRL00_10140 [WAF78897.1]
GHnc
  NRL00_02730 [WAF77526.1]
  NRL00_03160 [WAF77606.1]
  NRL00_10765 (MltG) [WAF79016.1]
GT1
  NRL00_04180 [WAF77790.1]
  NRL00_16105 [WAF75986.1]
GT2
  NRL00_07140 [WAF78346.1]
  NRL00_04685 (ArnC) [WAF77888.1]
  NRL00_15565 [WAF75881.1]
  NRL00_20730 [WAF76805.1]
  NRL00_07145 [WAF78347.1]
  NRL00_16670 [WAF76092.1]
  NRL00_00460 [WAF77103.1]
  NRL00_09845 [WAF78846.1]
GT4
  NRL00_20710 [WAF76801.1]
  NRL00_09895 [WAF78856.1]
  NRL00_09850 [WAF78847.1]
  NRL00_09920 [WAF78861.1]
  NRL00_09835 [WAF78844.1]
  NRL00_09915 [WAF78860.1]
GT4+CE4
  NRL00_21220 [WAF76895.1]
GT5
  NRL00_18690 (GlgA) [WAF76441.1]
GT9
  NRL00_00455 [WAF77102.1]
  NRL00_00465 (WaaF) [WAF77104.1]
  NRL00_21200 [WAF76891.1]
  NRL00_00210 [WAF77059.1]
GT19
  NRL00_05550 (LpxB) [WAF78051.1]
GT25
  NRL00_21210 [WAF76893.1]
GT28
  NRL00_19090 (MurG) [WAF76509.1]
GT30
  NRL00_00470 (WaaA) [WAF77105.1]
GT35
  NRL00_11645 [WAF75139.1]
GT51
  NRL00_13200 (PbpC) [WAF75432.1]
  NRL00_15690 [WAF75904.1]
  NRL00_17285 (MrcB) [WAF76192.1]
  NRL00_10110 (MtgA) [WAF79086.1]
GT83
  NRL00_04670 (ArnT) [WAF77885.1]
GT104
  NRL00_15855 (EarP) [WAF75937.1]
GT119
  NRL00_19095 (FtsW) [WAF76510.1]
  NRL00_15995 (RodA) [WAF75964.1]
GT121
  NRL00_21215 [WAF76894.1]
  NRL00_09910 [WAF78859.1]
GT132
  NRL00_07135 [WAF78345.1]
GTnc
  NRL00_15575 [WAF75883.1]
  NRL00_20770 (PseG) [WAF76812.1]
CE9
  NRL00_14130 (NagA) [WAF75605.1]
  NRL00_03780 (NagA) [WAF77718.1]
CE11
  NRL00_19065 (LpxC) [WAF76504.1]
AA10+CBM73
  NRL00_02710 (GbpA) [WAF77522.1]
CBM5+GH19+CBM73
  NRL00_04625 [WAF79048.1]
CBM13
  NRL00_00150 [WAF77048.1]
CBM34+GH13
  NRL00_20650 (MalZ) [WAF76789.1]
CBM41+CBM48+GH13
  NRL00_02805 (PulA) [WAF77540.1]
CBM48+GH13
  NRL00_17710 (GlgB) [WAF76273.1]
  NRL00_11460 (GlgX) [WAF75103.1]
  NRL00_17705 (GlgX) [WAF76272.1]
CBM50
  NRL00_00925 [WAF77188.1]
  NRL00_04350 [WAF77824.1]
CBM50+CBM50
  NRL00_03895 [WAF77741.1]
CBM73+GH18+CBM5
  NRL00_16865 [WAF79130.1]
CBMnc
  NRL00_00145 [WAF77047.1]
  NRL00_03010 [WAF77577.1]

Name of this entry: Aeromonas dhakensis BC05.